Organism: Selenomonas sputigena ATCC 35185. Proteins placed by automatic annotation (unreviewed entries).

Member: tRNA (guanine(46)-N(7))-methyltransferase (EC 2.1.1.33). Genes: trmB (Selsp_1576, F4EV42)
  guanosine(46) in tRNA + S-adenosyl-L-methionine = N(7)-methylguanosine(46) in tRNA + S-adenosyl-L-homocysteine [RHEA:42708]

Pathway: N(7)-methylguanine-tRNA biosynthesis (trna modification) in Selenomonas sputigena ATCC 35185.
